EMBL GEMs Phenylobacterium zucineum HLK1: genome-scale metabolic model of Phenylobacterium zucineum HLK1
Built automatically with CarveMe from the RefSeq genome (Machado et al. 2018, PMID 30192979).

The model has 1654 reactions, 1230 metabolites and 778 genes. Metabolites by compartment: cytosol 856, periplasm 207, extracellular space 167.
The model file names no subsystems; reactions are grouped by the subsystem or pathway that their identifiers have in BiGG, VMH, KEGG or MetaCyc, so a group may be only a fragment of its pathway.

Subsystems (reactions, genes):
- Exchange and demand reactions: 169, 0
- Transport, Inner Membrane: 133, 54
- Cell Envelope Biosynthesis: 128, 59
- Cofactor and Prosthetic Group Biosynthesis: 123, 109
- Glycerophospholipid metabolism: 106, 13
- Transport, Outer Membrane Porin: 88, 4
- Alternate Carbon Metabolism: 77, 65
- Nucleotide Salvage Pathway: 65, 47
- Membrane Lipid Metabolism: 56, 35
- Transport: 46, 35
- Inorganic Ion Transport and Metabolism: 40, 30
- Lipopolysaccharide Biosynthesis / Recycling: 39, 21
- Transport, extracellular: 36, 17
- Murein Recycling: 29, 19
- Transport, Outer Membrane: 23, 7
- Arginine and proline metabolism: 23, 23
- Oxidative Phosphorylation: 22, 30
- Reactions with no subsystem: 21, 16
- Purine and Pyrimidine Biosynthesis: 20, 20
- Tyrosine, Tryptophan, and Phenylalanine Metabolism: 19, 22
- Methionine Metabolism: 18, 21
- Glycolysis / Gluconeogenesis: 18, 21
- Valine, leucine, and isoleucine metabolism: 17, 14
- Lysine metabolism: 16, 9
- Histidine metabolism: 14, 16
- PHAs Metabolism: 14, 2
- Murein Biosynthesis: 13, 8
- Threonine and Lysine Metabolism: 13, 17
- Pentose phosphate pathway: 13, 11
- Folate Metabolism: 12, 8
- Aromatic Compounds Degradation, B Ketoadipate pathway: 11, 4
- Pyruvate metabolism: 11, 15
- Citric Acid Cycle: 10, 13
- Cysteine Metabolism: 10, 23
- Membrane Metabolism: 10, 1
- Amino acids and related molecules: 8, 6
- Alanine and Aspartate Metabolism: 8, 12
- Aromatic Compound degradation: 8, 4
- Glycine and Serine Metabolism: 7, 8
- Anaplerotic Reactions: 7, 9
- 4 hydroxyphenylacetate catabolism: 6, 2
- Vitamins and Cofactor Biosynthesis: 6, 4
- Tyrosine metabolism: 5, 3
- Lipids: 5, 3
- Nitrogen metabolism: 5, 4
- Carbohydrates and related molecules: 5, 3
- Methylglyoxal Metabolism: 4, 6
- Valine, leucine and isoleucine degradation: 4, 3
- Putative Transporters: 4, 3
- Xylan Metabolism: 4, 3
- Glutamate metabolism: 4, 6
- Central Metabolism: 4, 5
- Aromatic Acid Breakdown: 3, 3
- Fatty Acid Degradation: 3, 7
- Nucleotides and nucleic acids: 3, 3
- Nucleotide Metabolism: 3, 3
- TCA cycle: 3, 3
- Sulfur metabolism: 3, 1
- Fatty acid activation: 3, 5
- Fatty Acid Metabolism: 3, 0
- Fructose and mannose metabolism: 3, 3
- Glyoxylate Metabolism: 3, 2
- Glycine, serine, alanine, and threonine metabolism: 3, 3
- Propanoate metabolism: 2, 2
- Nucleotides: 2, 3
- Amino Acid Metabolism: 2, 3
- Glycine, serine and threonine metabolism: 2, 1
- Starch and sucrose metabolism: 2, 2
- Butanoate metabolism: 2, 2
- Other Amino Acid Metabolism: 2, 3
- Membrane bioenergetics: 2, 1
- Folate biosynthesis: 2, 2
- Riboflavin metabolism: 2, 2
- Glyoxylate and dicarboxylate metabolism: 2, 4
- Glutathione metabolism: 2, 4
- NAD Metabolism: 2, 1
- Biomass and maintenance functions: 2, 4
- Respiration: 2, 2
- Benzoate degradation: 1, 2
- Pyruvate Met: 1, 1
- Coenzymes and prosthetic groups: 1, 1
- IMP Biosynthesis: 1, 2
- Stickland Reaction: 1, 1
- Glycerolipid metabolism: 1, 1
- Ubiquinone Biosynthesis: 1, 1
- Cellulose Metabolism: 1, 1
- Alternate Carbon and Nitrogen source, Amines and Polyamines Metabolism: 1, 1
- Tetrahydrobiopterin: 1, 0
- Fatty acid synthesis: 1, 0
- Energy Metabolism: 1, 0
- Calvin cycle/Pentose phosphate pathway: 1, 1
- Terpenoid backbone biosynthesis: 1, 1
- Channel-type facilitator: 1, 4
- Laminarine Metabolism: 1, 1
- Polyprenyl Metabolism: 1, 1
- Inositol phosphate metabolism: 1, 1
- 1 2 Propanediol Catabolism: 1, 1
- Inositol Metabolism: 1, 1
- Nicotinate and nicotinamide metabolism: 1, 1
- Other: 1, 0
- Nitrite metabolism: 1, 1
- Homogentisate Pathway: 1, 1
- Redox Metabolism: 1, 1
- Vitamin B6 metabolism: 1, 2
- Alternate Carbon source: 1, 0
- Secondary transporters: 1, 0
- Alanine, aspartate and glutamate metabolism: 1, 1
- Oxidoreduction of electron transfer metabolites: 1, 1
- SUC transport: 1, 0
- Lipopolysaccharide biosynthesis: 1, 1
- Cofactor and Prosthetic Group Metabolism: 1, 5
- Tryptophan metabolism: 1, 1

Biomass reaction Biomass reaction: 0.000215957 10-Formyltetrahydrofolate + 0.497466 L-Alanine + 0.000215957 S-Adenosyl-L-methionine + 0.286451 L-Arginine + 0.233442 L-Asparagine + 0.233442 L-Aspartate + 52.4155 ATP + 0.00504062 Calcium + 0.00504062 Chloride + 0.000557809 Coenzyme A + 9.68419e-05 Co2+ + 0.129292 CTP + 0.000686609 Cu2+ + 0.0886878 L-Cysteine + 0.0253397 DATP + 0.0261638 DCTP + 0.0261638 DGTP + 0.0253397 DTTP + 0.000215957 Flavin adenine dinucleotide oxidized + 0.00650293 Fe2+ + 0.00756142 Fe3+ + 0.254849 L-Glutamine + 0.254849 L-Glutamate + 0.59329 Glycine + 0.208303 GTP + 47.0666 H2O + 0.0917461 L-Histidine + 0.281354 L-Isoleucine + 0.189029 Potassium + 0.436303 L-Leucine + 0.332324 L-Lysine + 0.148832 L-Methionine + 0.00840103 Magnesium + 0.000215957 5,10-Methylenetetrahydrofolate + 0.000669178 Mn2+ + 9.68419e-05 Menaquinol 8 + 0.00177318 Nicotinamide adenine dinucleotide + 0.000432883 Nicotinamide adenine dinucleotide phosphate + 0.179414 L-Phenylalanine + 0.214074 L-Proline + 0.000215957 Pyridoxal 5'-phosphate + 0.000215957 Riboflavin + 0.208977 L-Serine + 0.004201 Sulfate + 0.000215957 5,6,7,8-Tetrahydrofolate + 0.000215957 Thiamine diphosphate + 0.245675 L-Threonine + 0.0550478 L-Tryptophan + 0.133541 L-Tyrosine + 0.0968419 Undecaprenyl-diphospho-N-acetylmuramoyl-(N-acetylglucosamine)-L-ala-D-glu-meso-2,6-diaminopimeloyl-D-ala-D-ala + 0.139553 UTP + 0.409798 L-Valine + 0.000330231 Zinc => 52.2462 ADP + 52.2462 H+ + 52.242 Phosphate + 0.749462 Diphosphate